Cell cycle organisation > cytokinesis > phragmoplast disassembly > Katanin ATP-dependent microtubule severing complex
Prasinoderma coloniale, MapMan bin assignment (PLAZA 5.0)

Identifier: 13.4.4.2
Parent bin: Cell cycle organisation > cytokinesis > phragmoplast disassembly
Child terms with annotated genes: Cell cycle organisation > cytokinesis > phragmoplast disassembly > Katanin ATP-dependent microtubule severing complex > regulatory component (1)

Cell cycle organisation > cytokinesis > phragmoplast disassembly > Katanin ATP-dependent microtubule severing complex > regulatory component (1):
- PRCOL_00000520
